Tryptophan metabolism - Brachyspira hyodysenteriae ATCC 27164
KEGG pathway bhd00380
Organism: Brachyspira hyodysenteriae ATCC 27164 (Prokaryotes > Bacteria > Spirochaetota > Brachyspira)
The steps and any description are KEGG's general ones. This genome's genes are matched to them by orthology.
Class: Metabolism > Amino acid metabolism

[Reactions]
  L-Tryptophan => Indole. L-Tryptophan + H2O <=> Indole + Pyruvate + Ammonia (R00673, EC 4.1.99.1). Catalysed by tryptophanase: BHYOB78_06540.
  3-Hydroxyanthranilate => Cinnavalininate. 2 3-Hydroxyanthranilate + 4 Oxygen <=> Cinnavalininate + 2 Superoxide + 2 Hydrogen peroxide + 2 H+ (R02670, EC 1.11.1.6). Catalysed by catalase: BHYOB78_11405.
  Indole-3-acetaldehyde => Indole-3-acetate. Indole-3-acetaldehyde + NAD+ + H2O <=> Indole-3-acetate + NADH + H+ (R02678, EC 1.2.1.3). Catalysed by aldehyde dehydrogenase (NAD+): BHYOB78_00175.
  Acetoacetyl-CoA => Acetyl-CoA. 2 Acetyl-CoA <=> CoA + Acetoacetyl-CoA (R00238, EC 2.3.1.9). Catalysed by acetyl-CoA C-acetyltransferase: BHYOB78_07695, BHYOB78_02435.
  5-Hydroxyindoleacetaldehyde => 5-Hydroxyindoleacetate. 5-Hydroxyindoleacetaldehyde + NAD+ + H2O <=> 5-Hydroxyindoleacetate + H+ + NADH (R04903, EC 1.2.1.3). Catalysed by aldehyde dehydrogenase (NAD+): BHYOB78_00175.
